A KEGG organism pathway
Organism: Phaenicophaeus curvirostris (chestnut-breasted malkoha) (Eukaryotes > Animals > Birds > other Neoaves)
Derived from the reference map by orthology, which does not show that the pathway is active here.
Only part of this genome's gene assignments is listed here.

Reaction sequence 1 (genes listed for only part of it)
1) Lactosylceramide => GM3. Reaction R05937.
2) GM3 => GD3. CMP-N-acetylneuraminate + GM3 <=> CMP + GD3 (R05940, EC 2.4.3.8). Catalysed by alpha-N-acetylneuraminate alpha-2,8-sialyltransferase (sialyltransferase 8A): ST8SIA1 (138723532).
3) GD3 => GT3. CMP-N-acetylneuraminate + GD3 <=> CMP + GT3 (R05947, EC 2.4.3.8). Catalysed by alpha-N-acetyl-neuraminate alpha-2,8-sialyltransferase (sialyltransferase 8E): ST8SIA5 (138733616); alpha-N-acetylneuraminate alpha-2,8-sialyltransferase (sialyltransferase 8A): ST8SIA1.

Further reactions
  Asialo-GM1 => GM1b. CMP-N-acetylneuraminate + Asialo-GM1 <=> CMP + GM1b (R05957, EC 2.4.3.2). Catalysed by beta-galactoside alpha-2,3-sialyltransferase (sialyltransferase 4B): ST3GAL2 (138726729).
  GM1b => GD1c. CMP-N-acetylneuraminate + GM1b <=> CMP + GD1c (R05958). Catalysed by alpha-N-acetyl-neuraminate alpha-2,8-sialyltransferase (sialyltransferase 8E): ST8SIA5.
  GM1b => GD1a. CMP-N-acetylneuraminate + GM1b <=> CMP + GD1a (R05959, EC 2.4.3.7). Catalysed by N-acetylgalactosaminide alpha-2,6-sialyltransferase (sialyltransferase 7D): ST6GALNAC4 (138729252); N-acetylgalactosaminide alpha-2,6-sialyltransferase (sialyltransferase 7E): ST6GALNAC5 (138723629).
  GM1 => GD1a. CMP-N-acetylneuraminate + GM1 <=> CMP + GD1a (R05942, EC 2.4.3.2). Catalysed by beta-galactoside alpha-2,3-sialyltransferase (sialyltransferase 4B): ST3GAL2.
  GD1a => GT1a. CMP-N-acetylneuraminate + GD1a <=> CMP + GT1a (R05943, EC 2.4.3.-). Catalysed by alpha-N-acetyl-neuraminate alpha-2,8-sialyltransferase (sialyltransferase 8E): ST8SIA5.
  GM1 => GM2. GM1 + H2O <=> GM2 + D-Galactose (R06010, EC 3.2.1.23). Catalysed by beta-galactosidase: GLB1 (138722108).
  GD1b => GT1b. CMP-N-acetylneuraminate + GD1b <=> CMP + GT1b (R05949, EC 2.4.3.2). Catalysed by beta-galactoside alpha-2,3-sialyltransferase (sialyltransferase 4B): ST3GAL2.
  GT1b => GQ1b. CMP-N-acetylneuraminate + GT1b <=> CMP + GQ1b (R05950, EC 2.4.99.-). Catalysed by alpha-N-acetyl-neuraminate alpha-2,8-sialyltransferase (sialyltransferase 8E): ST8SIA5.

This pathway is Glycosphingolipid biosynthesis - ganglio series - Phaenicophaeus curvirostris (chestnut-breasted malkoha).
KEGG pathway pcur00604
Class: Metabolism > Glycan biosynthesis and metabolism
